L-lysine biosynthesis via DAP pathway in Saccharopolyspora elongata

Class: Amino-acid biosynthesis. Proteins placed by automatic annotation (unreviewed entries).

Sub-pathway: (S)-tetrahydrodipicolinate from L-aspartate
Step 1 of 4: aspartate kinase (EC 2.7.2.4). Genes: E1288_31530 (A0A4R4YAQ9), E1288_30300 (A0A4R4YDT3)
  L-aspartate + ATP = 4-phospho-L-aspartate + ADP [RHEA:23776]
Step 2 of 4: aspartate-semialdehyde dehydrogenase (EC 1.2.1.11). Genes: asd (E1288_31535, A0A4R4YD01)
  L-aspartate 4-semialdehyde + phosphate + NADP(+) = 4-phospho-L-aspartate + NADPH + H(+) [RHEA:24284]
Step 3 of 4: 4-hydroxy-tetrahydrodipicolinate synthase (EC 4.3.3.7). Genes: dapA (E1288_33690, A0A4R4Y9D9), dapA (E1288_20415, A0A4R4YV96), dapA (E1288_19505, A0A4R4YWW4)
  L-aspartate 4-semialdehyde + pyruvate = (2S,4S)-4-hydroxy-2,3,4,5-tetrahydrodipicolinate + H2O + H(+) [RHEA:34171]
Step 4 of 4: 4-hydroxy-tetrahydrodipicolinate reductase (EC 1.17.1.8). Genes: dapB (E1288_20325, A0A4R4YV39)
  (S)-2,3,4,5-tetrahydrodipicolinate + NADP(+) + H2O = (2S,4S)-4-hydroxy-2,3,4,5-tetrahydrodipicolinate + NADPH + H(+) [RHEA:35331]
  (S)-2,3,4,5-tetrahydrodipicolinate + NAD(+) + H2O = (2S,4S)-4-hydroxy-2,3,4,5-tetrahydrodipicolinate + NADH + H(+) [RHEA:35323]

Sub-pathway: LL-2,6-diaminopimelate from (S)-tetrahydrodipicolinate (succinylase route)
Step 1 of 3: 2,3,4,5-tetrahydropyridine-2,6-dicarboxylate N-succinyltransferase (EC 2.3.1.117). Genes: dapD (E1288_08895, A0A4R4Z943)
  (S)-2,3,4,5-tetrahydrodipicolinate + succinyl-CoA + H2O = (S)-2-succinylamino-6-oxoheptanedioate + CoA [RHEA:17325]

Sub-pathway: DL-2,6-diaminopimelate from LL-2,6-diaminopimelate
Step 1 of 1: diaminopimelate epimerase (EC 5.1.1.7). Genes: dapF (E1288_08195, A0A4R4Z758)
  (2S,6S)-2,6-diaminopimelate = meso-2,6-diaminopimelate [RHEA:15393]

Sub-pathway: L-lysine from DL-2,6-diaminopimelate
Step 1 of 1: diaminopimelate decarboxylase (EC 4.1.1.20). Genes: lysA (E1288_35970, A0A4R4Y6X5)
  meso-2,6-diaminopimelate + H(+) = L-lysine + CO2 [RHEA:15101]
